Motor proteins - Pyrenophora tritici-repentis
KEGG pathway ptrr04814
Organism: Pyrenophora tritici-repentis (Eukaryotes > Fungi > Ascomycetes > Dothideomycetes)
Derived from the reference map by orthology, which does not show that the pathway is active here.
Class: Cellular Processes > Cell motility

## Genes
- PtrM4_105890 (6344079): dynactin 1 [K04648]
- PtrM4_098590 (6341710): tubulin alpha [K07374]
- PtrM4_138370 (6346089): tubulin alpha [K07374]
- PtrM4_012050 (6340183): tubulin beta [K07375]
- PtrM4_092750 (6342238): actin, other eukaryote [K10355]
- PtrM4_140380 (6345916): myosin I [K10356]
- PtrM4_013830 (6339631): myosin V [K10357]
- PtrM4_051510 (6344893): F-actin-capping protein subunit alpha [K10364]
- PtrM4_137600 (6346164): F-actin-capping protein subunit beta [K10365]
- PtrM4_086030 (6348129): tubulin gamma [K10389]
- PtrM4_139160 (6346021): kinesin family member 1 [K10392]
- PtrM4_020840 (6339402): (RefSeq) KIP1, Kinesin protein [K10396; EC 5.6.1.3]
- PtrM4_040530 (6345589): kinesin family member 11 [K10398]
- PtrM4_075960 (6348567): kinesin family member 18A [K10401]
- PtrM4_128580 (6347883): (RefSeq) KIP1, Kinesin protein [K10405; EC 5.6.1.4]
- PtrM4_067360 (6341357): dynein cytoplasmic 1 heavy chain [K10413]
- PtrM4_135270 (6346373): dynein cytoplasmic 1 intermediate chain [K10415]
- PtrM4_117140 (6343003): dynein light chain LC8-type [K10418]
- PtrM4_111620 (6343570): dynein light chain roadblock-type [K10419]
- PtrM4_004070 (6340175): dynactin 4 [K10426]
- PtrM4_086140 (6348115): dynactin 5 [K10427]
- PtrM4_018590 (6339311): dynactin 6 [K10428]
- PtrM4_063640 (6341004): centromeric protein E [K11498]
- PtrM4_097320 (6341825): protein HOOK3 [K16536]
- PtrM4_060840 (6340762): centractin [K16575]
- PtrM4_064100 (6341050): tropomyosin, fungi type [K17945]
